Pathway: Acarbose and validamycin biosynthesis - Nostocoides sp. HKS02
KEGG pathway teh00525
Organism: Nostocoides sp. HKS02 (Prokaryotes > Bacteria > Actinomycetota > Nostocoides)
The steps and any description are KEGG's general ones. This genome's genes are matched to them by orthology.
Class: Metabolism > Biosynthesis of other secondary metabolites

Reactions:
D-Glucose 1-phosphate => dTDP-glucose. dTTP + D-Glucose 1-phosphate <=> Diphosphate + dTDP-glucose (R02328, EC 2.7.7.24). Catalysed by glucose-1-phosphate thymidylyltransferase: rfbA (GKE56_08670).
dTDP-glucose => dTDP-4-oxo-6-deoxy-D-glucose. dTDP-glucose <=> dTDP-4-oxo-6-deoxy-D-glucose + H2O (R06513, EC 4.2.1.46). Catalysed by dTDP-glucose 4,6-dehydratase: rfbB (GKE56_08660).

Compounds on the reference map, across all species:
D-Glucose 1-phosphate; dTDP-glucose; dTDP-4-amino-4,6-dideoxy-D-glucose; Acarbose; dTDP-4-oxo-6-deoxy-D-glucose; Validamycin A; 2-epi-5-epi-Valiolone; 2-epi-5-epi-Valiolone 7-phosphate; 5-epi-Valiolone 7-phosphate; 5-epi-Valiolone; 2-Keto-5-epi-valiolone; Valienone; Valienone 7-phosphate; Salbostatin; Cetoniacytone A; Validoxylamine A; alpha-D-Sedoheptulopyranose 7-phosphate; Acarbose 7IV-phosphate; 5-epi-Valiolol 7-phosphate; 1-epi-Valienol 7-phosphate; 1,7-Diphospho-1-epi-valienol; NDP-1-epi-valienol 7-phosphate; dTDP-acarviose-7-phosphate; 1-epi-Valienol 1-phosphate; NDP-1-epi-valienol; Salbostatin 6'-phosphate; Validamine 7-phosphate; Validone 7-phosphate; Validoxylamine A 7'-phosphate; 2-Amino-5-epi-valiolone; 2-Aminovalienone; Cetoniacytone B; Validamycin B; Valienol 1-phosphate; GDP-valienol; Valienol 7-phosphate

Related pathways:
Pentose phosphate pathway; Amino sugar and nucleotide sugar metabolism
